# Secondary metabolism > terpenoids > mevalonate pathway > acetyl-CoA C-acyltransferase

Organism: Oryza alta
Source: MapMan bin assignment (PLAZA 5.0)

Genes assigned to this bin (4):
GWHGAZTO041550, GWHGAZTO050332, GWHGAZTO052973, GWHGAZTO096829

Identifier: 9.1.1.1
Parent bin: Secondary metabolism > terpenoids > mevalonate pathway
